Pseudosulfitobacter pseudonitzschiae SC1-89
===========================================

Carbohydrate-active enzymes of this genome, by CAZy family (locus or protein name [GenBank protein]).
Taxonomy ID: 1402135
Lineage: cellular organisms; Bacteria; Pseudomonadati; Pseudomonadota; Alphaproteobacteria; Rhodobacterales; Roseobacteraceae; Pseudosulfitobacter
Glycoside Hydrolases (GH) in 24 proteins; GlycosylTransferases (GT) in 53 proteins; Carbohydrate Esterases (CE) in 2 proteins; Carbohydrate-Binding Modules (CBM) in 2 proteins

GH3
  LOE22_12580 (NagZ) [UFE93256.1]
GH8
  LOE22_18245 [UFE94338.1]
GH13
  LOE22_18025 [UFE94296.1]
GH23
  LOE22_09350 [UFE96286.1]
  LOE22_23295 [UFE97339.1]
  LOE22_03760 [UFE95232.1]
  LOE22_15620 [UFE93831.1]
  LOE22_23275 [UFE97357.1]
  LOE22_10000 [UFE92776.1]
  LOE22_08175 [UFE96064.1]
GH24
  LOE22_11015 [UFE92960.1]
  LOE22_10395 [UFE92850.1]
  LOE22_12930 [UFE96467.1]
GH25
  LOE22_17270 [UFE94149.1]
GH39
  LOE22_18910 [UFE94465.1]
GH102
  LOE22_01590 [UFE94820.1]
GH103
  LOE22_01945 [UFE94890.1]
  LOE22_04475 [UFE95366.1]
  LOE22_18700 [UFE94423.1]
  LOE22_09220 [UFE96263.1]
GH105
  LOE22_20145 [UFE96544.1]
GH108
  LOE22_13585 [UFE93445.1]
GH186
  LOE22_16390 [UFE93979.1]
GHnc
  LOE22_02715 [UFE95040.1]
GT1
  LOE22_17880 [UFE94268.1]
  LOE22_17860 [UFE94265.1]
GT2
  LOE22_16395 (MdoH) [UFE93980.1]
  LOE22_20770 [UFE96651.1]
  LOE22_15365 [UFE93781.1]
  LOE22_16955 [UFE94088.1]
  LOE22_20775 [UFE96652.1]
  LOE22_00955 [UFE94700.1]
  LOE22_20755 [UFE96648.1]
  LOE22_18255 [UFE94340.1]
  LOE22_08340 [UFE96094.1]
  LOE22_16960 [UFE94089.1]
  LOE22_07165 [UFE95874.1]
GT4
  LOE22_18935 (fragment) [UFE94470.1]
  LOE22_17870 (fragment) [UFE96494.1]
  LOE22_08440 [UFE96113.1]
  LOE22_16950 [UFE94087.1]
  LOE22_17865 [UFE94266.1]
  LOE22_09800 [UFE92743.1]
  LOE22_14120 [UFE93547.1]
  LOE22_18970 [UFE94477.1]
  LOE22_00940 [UFE94697.1]
  LOE22_00720 [UFE94655.1]
  LOE22_23420 [UFE97220.1]
  LOE22_20405 [UFE96583.1]
  LOE22_20555 [UFE96611.1]
  LOE22_20410 [UFE96584.1]
GT11
  LOE22_02790 [UFE95055.1]
GT14
  LOE22_03530 [UFE95188.1]
  LOE22_00930 [UFE94696.1]
GT19
  LOE22_10090 (LpxB) [UFE92792.1]
GT25
  LOE22_02805 [UFE95058.1]
  LOE22_09910 [UFE92762.1]
GT26
  LOE22_16990 [UFE94095.1]
GT28
  LOE22_14365 [UFE93592.1]
GT30
  LOE22_02570 [UFE95011.1]
  LOE22_14115 [UFE93546.1]
GT32
  LOE22_00310 [UFE94579.1]
  LOE22_06975 [UFE95836.1]
GT51
  LOE22_00805 (MtgA) [UFE94672.1]
  LOE22_03570 [UFE95195.1]
  LOE22_02145 (PbpC) [UFE94927.1]
  LOE22_12785 [UFE93295.1]
GT81
  LOE22_18750 [UFE94433.1]
GT107+GT107
  LOE22_05560 [UFE95570.1]
GT119
  LOE22_18525 (RodA) [UFE94389.1]
  LOE22_14370 (FtsW) [UFE93593.1]
GTnc
  LOE22_18965 [UFE94476.1]
  LOE22_06270 [UFE95707.1]
  LOE22_13665 [UFE93460.1]
  LOE22_13655 [UFE96472.1]
  LOE22_20550 [UFE96610.1]
  LOE22_09915 [UFE92763.1]
CE4
  LOE22_21750 (PuuE) [UFE96932.1]
CE11
  LOE22_14315 (LpxC) [UFE93583.1]
CBM50
  LOE22_09050 [UFE96230.1]
CBM50+CBM50
  LOE22_13765 [UFE93479.1]